A KEGG organism pathway
Organism: Sorex araneus (European shrew) (Eukaryotes > Animals > Mammals > Eulipotyphla)
The steps and any description are KEGG's general ones. This genome's genes are matched to them by orthology.

Interactions and regulation (reference wiring, genes placed by orthology):
- Key: -> activation, -| inhibition, => induced expression, =| repressed expression, --- binding, -+- dissociation, ..> indirect effect, -/- lost interaction, ... state change.
- Acetylcholine -> CHRM3
- CHRM3 -> GNAQ
- GNAQ -> PLCB4 group (PLCB4, PLCB1, PLCB2, PLCB3)
- PLCB4 group -> D-myo-Inositol 1,4,5-trisphosphate
- D-myo-Inositol 1,4,5-trisphosphate -> ITPR1/ITPR2/ITPR3
- Diacylglycerol -> PLCB4 group; PRKCA/PRKCB/PRKCG
- PRKCA/PRKCB/PRKCG -> EZR (phosphorylation)
- EZR --- ACTB group (ACTB, ACTG1, 101545833 [ACTB_G1], 101548998 [ACTB_G1])
- GAST -> CCKBR
- CCKBR -> GNAQ
- Calcium cation -> CALM2 group (CALM2, CALML5, CALML4, CALML3, CALM1, CALM3, 101543973 [CALM])
- CALM2 group -> CAMK2G group (CAMK2G, CAMK2A, CAMK2B, CAMK2D); MYLK3 group (MYLK3, MYLK, MYLK2, MYLK4)
- SST -> SSTR2
- SSTR2 -> GNAI2 group (GNAI2, GNAI3, GNAI1, 101545200 [GNAI])
- GNAI2 group -| ADCY1 group (ADCY1, ADCY2, ADCY3, ADCY4, ADCY5, ADCY6, ADCY7, ADCY8, ADCY9)
- ADCY1 group -> 3',5'-Cyclic AMP
- 3',5'-Cyclic AMP -> PRKACB group (PRKACB, PRKACA, 101546696 [PKA], 101554719 [PKA])
- 3',5'-Cyclic AMP -> KCNE2/KCNQ1; KCNJ1 group (KCNJ1, KCNJ2, KCNJ10, KCNJ16) (indirect effect)
- PRKACB group -> EZR (phosphorylation)
- Histamine -> HRH2
- HRH2 -> 101539470 [GNAS]
- 101539470 [GNAS] -> ADCY1 group

Genes:
- MYLK3 (101547014): myosin light chain kinase 3 [K00907; EC 2.7.11.18]
- MYLK (101550939): myosin light chain kinase, smooth muscle isoform X1 [K00907; EC 2.7.11.18]
- MYLK2 (101558259): myosin light chain kinase 2, skeletal/cardiac muscle [K00907; EC 2.7.11.18]
- MYLK4 (101558996): myosin light chain kinase family member 4 [K00907; EC 2.7.11.18]
- 101539786: sodium/potassium-transporting ATPase subunit alpha-2-like isoform X1 [K01539; EC 7.2.2.13]
- ATP1A2 (101540228): sodium/potassium-transporting ATPase subunit alpha-2 isoform X1 [K01539; EC 7.2.2.13]
- ATP1A3 (101549509): sodium/potassium-transporting ATPase subunit alpha-3 isoform X1 [K01539; EC 7.2.2.13]
- ATP1A1 (101555668): sodium/potassium-transporting ATPase subunit alpha-1 isoform X2 [K01539; EC 7.2.2.13]
- ATP1B4 (101546537): protein ATP1B4 isoform X1 [K01540]
- ATP1B3 (101548900): sodium/potassium-transporting ATPase subunit beta-3 [K01540]
- ATP1B1 (101553621): sodium/potassium-transporting ATPase subunit beta-1 [K01540]
- ATP1B2 (101558491): sodium/potassium-transporting ATPase subunit beta-2 [K01540]
- ATP4A (101559007): H+/K+-exchanging ATPase subunit alpha [K01542; EC 7.2.2.19]
- ATP4B (101545017): H+/K+-exchanging ATPase subunit beta [K01543; EC 7.2.2.19]
- CALM2 (101541555): calmodulin [K02183]
- 101543973: calmodulin-like [K02183]
- CALML5 (101545302): calmodulin-like protein 5 [K02183]
- CALML4 (101546941): calmodulin-like protein 4 [K02183]
- CALML3 (101552535): calmodulin-like protein 3 [K02183]
- CALM1 (101554401): calmodulin isoform X1 [K02183]
- CALM3 (101559307): calmodulin [K02183]
- PRKCA (101551961): protein kinase C alpha type [K02677; EC 2.7.11.13]
- CHRM3 (101558918): muscarinic acetylcholine receptor M3 [K04131]
- HRH2 (101542849): histamine H2 receptor [K04150]
- CCKBR (101545984): gastrin/cholecystokinin type B receptor [K04195]
- SSTR2 (101540248): somatostatin receptor type 2 [K04218]
- PRKACB (101539926): cAMP-dependent protein kinase catalytic subunit beta isoform X1 [K04345; EC 2.7.11.11]
- 101546696: protein kinase A [K04345; EC 2.7.11.11]
- 101554719: protein kinase A [K04345; EC 2.7.11.11]
- PRKACA (101555578): cAMP-dependent protein kinase catalytic subunit alpha isoform X1 [K04345; EC 2.7.11.11]
- CAMK2G (101542258): calcium/calmodulin-dependent protein kinase type II subunit gamma [K04515; EC 2.7.11.17]
- CAMK2A (101545625): calcium/calmodulin-dependent protein kinase type II subunit alpha isoform X1 [K04515; EC 2.7.11.17]
- CAMK2B (101549665): calcium/calmodulin-dependent protein kinase type II subunit beta isoform X1 [K04515; EC 2.7.11.17]
- CAMK2D (101549827): calcium/calmodulin-dependent protein kinase type II subunit delta isoform X1 [K04515; EC 2.7.11.17]
- GNAI2 (101538556): guanine nucleotide-binding protein G(i) subunit alpha-2 [K04630]
- GNAI3 (101544375): guanine nucleotide-binding protein G(k) subunit alpha [K04630]
- 101545200: guanine nucleotide-binding protein G(i) subunit alpha-like [K04630]
- GNAI1 (101545636): guanine nucleotide-binding protein G(i) subunit alpha-1 [K04630]
- 101539470: guanine nucleotide-binding protein G(s) subunit alpha isoform X1 [K04632]
- GNAQ (101557809): guanine nucleotide-binding protein G(q) subunit alpha [K04634]
- KCNE2 (101540780): potassium voltage-gated channel Isk-related subfamily E member 2 [K04896]
- KCNK2 (101548330): potassium channel subfamily K member 2 [K04913]
- KCNK10 (101551662): potassium channel subfamily K member 10 [K04920]
- KCNQ1 (101539753): potassium voltage-gated channel KQT-like subfamily member 1 [K04926]
- ITPR1 (101556467): inositol 1,4,5-trisphosphate receptor type 1 isoform X1 [K04958]
- ITPR2 (101556630): inositol 1,4,5-trisphosphate receptor type 2 [K04959]
- ITPR3 (101555935): inositol 1,4,5-trisphosphate receptor type 3 [K04960]
- KCNJ1 (101541890): potassium inwardly-rectifying channel subfamily J member 1 [K04995]
- KCNJ2 (101539984): potassium inwardly-rectifying channel subfamily J member 2 [K04996]
- KCNJ10 (101540664): potassium inwardly-rectifying channel subfamily J member 10 [K05003]
- KCNJ16 (101539718): potassium inwardly-rectifying channel subfamily J member 16 [K05009]
- CFTR (101556770): cystic fibrosis transmembrane conductance regulator [K05031; EC 5.6.1.6]
- SST (101539656): somatostatin [K05237]
- ACTB (101544993): actin, cytoplasmic 1 isoform X1 [K05692]
- 101545833: actin, cytoplasmic 2-like [K05692]
- 101548998: actin-5C-like [K05692]
- ACTG1 (101557116): actin, cytoplasmic 2 [K05692]
- SLC9A1 (101537005): sodium/hydrogen exchanger 1 [K05742]
- PLCB4 (101546811): 1-phosphatidylinositol 4,5-bisphosphate phosphodiesterase beta-4 isoform X1 [K05858; EC 3.1.4.11]
- PLCB1 (101547690): 1-phosphatidylinositol 4,5-bisphosphate phosphodiesterase beta-1 isoform X1 [K05858; EC 3.1.4.11]
- PLCB2 (101551223): 1-phosphatidylinositol 4,5-bisphosphate phosphodiesterase beta-2 [K05858; EC 3.1.4.11]
- PLCB3 (101559179): 1-phosphatidylinositol 4,5-bisphosphate phosphodiesterase beta-3 [K05858; EC 3.1.4.11]
- EZR (101552944): ezrin isoform X1 [K08007]
- ADCY1 (101557843): adenylate cyclase type 1 [K08041; EC 4.6.1.1]
- ADCY2 (101539413): LOW QUALITY PROTEIN: adenylate cyclase type 2 [K08042; EC 4.6.1.1]
- ADCY3 (101547055): adenylate cyclase type 3 [K08043; EC 4.6.1.1]
- ADCY4 (101539776): adenylate cyclase type 4 [K08044; EC 4.6.1.1]
- ADCY5 (101551819): adenylate cyclase type 5 [K08045; EC 4.6.1.1]
- ADCY6 (101549131): adenylate cyclase type 6 [K08046; EC 4.6.1.1]
- ADCY7 (101543858): adenylate cyclase type 7 [K08047; EC 4.6.1.1]
- ADCY8 (101550559): adenylate cyclase type 8 isoform X1 [K08048; EC 4.6.1.1]
- ADCY9 (101551730): adenylate cyclase type 9 [K08049; EC 4.6.1.1]
- GAST (101548226): gastrin [K13768]
- SLC4A2 (101548081): solute carrier family 4 (anion exchanger), member 2 [K13855]
- SLC9A4 (101551863): solute carrier family 9 (sodium/hydrogen exchanger), member 4 [K13961]
- SLC26A7 (101546607): solute carrier family 26 (anion exchange transporter), member 7 [K13962]
- 101555359: carbonic anhydrase 2-like [K18245; EC 4.2.1.1]
- CA2 (101558840): carbonic anhydrase 2 [K18245; EC 4.2.1.1]
- PRKCB (101547658): protein kinase C beta type isoform X2 [K19662; EC 2.7.11.13]
- PRKCG (101539279): protein kinase C gamma type isoform X1 [K19663; EC 2.7.11.13]

This pathway is Gastric acid secretion - Sorex araneus (European shrew).
KEGG pathway sara04971
Class: Organismal Systems > Digestive system
